# Cell wall organisation > lignin > monolignol biosynthesis > caffeic acid O-methyltransferase (COMT)

Organism: Panicum hallii
Source: MapMan bin assignment (PLAZA 5.0)

Genes assigned to this bin (1):
- Pahal.6G039500

Identifier: 21.6.1.7
Parent bin: Cell wall organisation > lignin > monolignol biosynthesis
